A KEGG organism pathway
Organism: Coturnix japonica (Japanese quail) (Eukaryotes > Animals > Birds > Galliformes)
The steps and any description are KEGG's general ones. This genome's genes are matched to them by orthology.

## Reaction sequence 1
Step 1: (6Z,9Z,12Z,15Z,18Z,21Z)-Tetracosahexaenoyl-CoA => (2E,6Z,9Z,12Z,15Z,18Z,21Z)-Tetracosaheptaenoyl-CoA. (6Z,9Z,12Z,15Z,18Z,21Z)-Tetracosahexaenoyl-CoA + Oxygen <=> (2E,6Z,9Z,12Z,15Z,18Z,21Z)-Tetracosaheptaenoyl-CoA + Hydrogen peroxide (R07934, EC 1.3.3.6). Catalysed by acyl-CoA oxidase: ACOX3 (107313952), ACOX1 (107322018).
Step 2: (2E,6Z,9Z,12Z,15Z,18Z,21Z)-Tetracosaheptaenoyl-CoA => (3R,6Z,9Z,12Z,15Z,18Z,21Z)-3-Hydroxytetracosahexaenoyl-CoA. (3R,6Z,9Z,12Z,15Z,18Z,21Z)-3-Hydroxytetracosahexaenoyl-CoA <=> (2E,6Z,9Z,12Z,15Z,18Z,21Z)-Tetracosaheptaenoyl-CoA + H2O (R07935, EC 4.2.1.119). Catalysed by (3R)-3-hydroxyacyl-CoA dehydrogenase / 3a,7a,12a-trihydroxy-5b-cholest-24-enoyl-CoA hydratase / enoyl-CoA hydratase 2: HSD17B4 (107306670).
Step 3: (3R,6Z,9Z,12Z,15Z,18Z,21Z)-3-Hydroxytetracosahexaenoyl-CoA => (6Z,9Z,12Z,15Z,18Z,21Z)-3-Oxotetracosahexaenoyl-CoA. (3R,6Z,9Z,12Z,15Z,18Z,21Z)-3-Hydroxytetracosahexaenoyl-CoA + NAD+ <=> (6Z,9Z,12Z,15Z,18Z,21Z)-3-Oxotetracosahexaenoyl-CoA + NADH + H+ (R07936, EC 1.1.1.-). Catalysed by (3R)-3-hydroxyacyl-CoA dehydrogenase / 3a,7a,12a-trihydroxy-5b-cholest-24-enoyl-CoA hydratase / enoyl-CoA hydratase 2: HSD17B4.
Step 4: (6Z,9Z,12Z,15Z,18Z,21Z)-3-Oxotetracosahexaenoyl-CoA => (4Z,7Z,10Z,13Z,16Z,19Z)-Docosahexaenoyl-CoA. (4Z,7Z,10Z,13Z,16Z,19Z)-Docosahexaenoyl-CoA + Acetyl-CoA <=> CoA + (6Z,9Z,12Z,15Z,18Z,21Z)-3-Oxotetracosahexaenoyl-CoA (R07937, EC 2.3.1.16, 2.3.1.176). Catalysed by acetyl-CoA acyltransferase 1: ACAA1 (107308790); sterol carrier protein 2: SCP2 (107317654).
Step 5: New starting compound: (6Z,9Z,12Z,15Z,18Z)-Tetracosapentaenoyl-CoA => (2E,6Z,9Z,12Z,15Z,18Z)-Tetracosahexaenoyl-CoA. (6Z,9Z,12Z,15Z,18Z)-Tetracosapentaenoyl-CoA + Oxygen <=> (2E,6Z,9Z,12Z,15Z,18Z)-Tetracosahexaenoyl-CoA + Hydrogen peroxide (R07950, EC 1.3.3.6). Catalysed by acyl-CoA oxidase: ACOX3, ACOX1.
Step 6: (2E,6Z,9Z,12Z,15Z,18Z)-Tetracosahexaenoyl-CoA => (3R,6Z,9Z,12Z,15Z,18Z)-3-Hydroxytetracosapentaenoyl-CoA. (3R,6Z,9Z,12Z,15Z,18Z)-3-Hydroxytetracosapentaenoyl-CoA <=> (2E,6Z,9Z,12Z,15Z,18Z)-Tetracosahexaenoyl-CoA + H2O (R07951, EC 4.2.1.119). Catalysed by (3R)-3-hydroxyacyl-CoA dehydrogenase / 3a,7a,12a-trihydroxy-5b-cholest-24-enoyl-CoA hydratase / enoyl-CoA hydratase 2: HSD17B4.
Step 7: (3R,6Z,9Z,12Z,15Z,18Z)-3-Hydroxytetracosapentaenoyl-CoA => (6Z,9Z,12Z,15Z,18Z)-3-Oxotetracosapentaenoyl-CoA. (3R,6Z,9Z,12Z,15Z,18Z)-3-Hydroxytetracosapentaenoyl-CoA + NAD+ <=> (6Z,9Z,12Z,15Z,18Z)-3-Oxotetracosapentaenoyl-CoA + NADH + H+ (R07952, EC 1.1.1.-). Catalysed by (3R)-3-hydroxyacyl-CoA dehydrogenase / 3a,7a,12a-trihydroxy-5b-cholest-24-enoyl-CoA hydratase / enoyl-CoA hydratase 2: HSD17B4.
Step 8: (6Z,9Z,12Z,15Z,18Z)-3-Oxotetracosapentaenoyl-CoA => (4Z,7Z,10Z,13Z,16Z)-Docosapentaenoyl-CoA. (4Z,7Z,10Z,13Z,16Z)-Docosapentaenoyl-CoA + Acetyl-CoA <=> CoA + (6Z,9Z,12Z,15Z,18Z)-3-Oxotetracosapentaenoyl-CoA (R07953, EC 2.3.1.16, 2.3.1.176). Catalysed by acetyl-CoA acyltransferase 1: ACAA1; sterol carrier protein 2: SCP2.

## Further reactions
  (4Z,7Z,10Z,13Z,16Z,19Z)-Docosahexaenoyl-CoA => (4Z,7Z,10Z,13Z,16Z,19Z)-Docosahexaenoic acid. (4Z,7Z,10Z,13Z,16Z,19Z)-Docosahexaenoyl-CoA + H2O <=> CoA + (4Z,7Z,10Z,13Z,16Z,19Z)-Docosahexaenoic acid (R08180, EC 3.1.2.2). Catalysed by acyl-coenzyme A thioesterase 1/2/4: 107314870, 107314868, 107314827, 107314866.
  Palmitoyl-CoA => Hexadecanoic acid. Palmitoyl-CoA + H2O <=> CoA + Hexadecanoic acid (R01274, EC 3.1.2.2). Catalysed by acyl-coenzyme A thioesterase 1/2/4: 107314870, 107314868, 107314827, 107314866; acyl-coenzyme A thioesterase 7: ACOT7 (107323462).
  Palmitoyl-CoA => 3-Oxostearoyl-CoA + CO2 + CoA. Malonyl-CoA + Palmitoyl-CoA <=> 3-Oxostearoyl-CoA + CoA + CO2 (R07758, EC 2.3.1.199). Catalysed by elongation of very long chain fatty acids protein 6: ELOVL3 (107315876), ELOVL6 (107313601).
  3-Oxostearoyl-CoA + NADPH + H+ => NADP+ + 3-Hydroxyoctadecanoyl-CoA. 3-Oxostearoyl-CoA + NADPH + H+ <=> 3-Hydroxyoctadecanoyl-CoA + NADP+ (R07759, EC 1.1.1.330). Catalysed by 17beta-estradiol 17-dehydrogenase / very-long-chain 3-oxoacyl-CoA reductase: HSD17B12 (107314810).
  3-Hydroxyoctadecanoyl-CoA => (2E)-Octadecenoyl-CoA. 3-Hydroxyoctadecanoyl-CoA <=> (2E)-Octadecenoyl-CoA + H2O (R07760, EC 4.2.1.134). Catalysed by very-long-chain (3R)-3-hydroxyacyl-CoA dehydratase: HACD1 (107309029), HACD2 (107316814), HACD3 (107318903), HACD4 (107306178).
  NADPH + H+ + (2E)-Octadecenoyl-CoA => Stearoyl-CoA. (2E)-Octadecenoyl-CoA + NADPH + H+ <=> Stearoyl-CoA + NADP+ (R07761, EC 1.3.1.93). Catalysed by very-long-chain enoyl-CoA reductase: TECR (107317393).
  Stearoyl-CoA => Oleoyl-CoA. Stearoyl-CoA + 2 Ferrocytochrome b5 + Oxygen + 2 H+ <=> Oleoyl-CoA + 2 Ferricytochrome b5 + 2 H2O (R02222, EC 1.14.19.1). Catalysed by stearoyl-CoA desaturase (Delta-9 desaturase): SCD (107315895), SCD5 (107313400).
  Oleoyl-CoA => (9Z)-Octadecenoic acid. Oleoyl-CoA + H2O <=> CoA + (9Z)-Octadecenoic acid (R08176, EC 3.1.2.2). Catalysed by acyl-coenzyme A thioesterase 1/2/4: 107314870, 107314868, 107314827, 107314866; acyl-coenzyme A thioesterase 7: ACOT7.
  Linoleoyl-CoA => gamma-Linolenoyl-CoA. Linoleoyl-CoA + 2 Ferrocytochrome b5 + Oxygen + 2 H+ <=> gamma-Linolenoyl-CoA + 2 Ferricytochrome b5 + 2 H2O (R03814, EC 1.14.19.3). Catalysed by acyl-CoA 6-desaturase (Delta-6 desaturase): FADS2 (107314439).
  gamma-Linolenoyl-CoA => (6Z,9Z,12Z)-Octadecatrienoic acid. gamma-Linolenoyl-CoA + H2O <=> CoA + (6Z,9Z,12Z)-Octadecatrienoic acid (R08181, EC 3.1.2.2). Catalysed by acyl-coenzyme A thioesterase 1/2/4: 107314870, 107314868, 107314827, 107314866; acyl-coenzyme A thioesterase 7: ACOT7.
  Linoleoyl-CoA => Linoleate. Linoleoyl-CoA + H2O <=> CoA + Linoleate (R08177, EC 3.1.2.2). Catalysed by acyl-coenzyme A thioesterase 1/2/4: 107314870, 107314868, 107314827, 107314866; acyl-coenzyme A thioesterase 7: ACOT7.
  (9Z,12Z,15Z)-Octadecatrienoyl-CoA => (6Z,9Z,12Z,15Z)-Octadecatetraenoyl-CoA. (9Z,12Z,15Z)-Octadecatrienoyl-CoA + 2 Ferrocytochrome b5 + Oxygen + 2 H+ <=> (6Z,9Z,12Z,15Z)-Octadecatetraenoyl-CoA + 2 Ferricytochrome b5 + 2 H2O (R07933, EC 1.14.19.3). Catalysed by acyl-CoA 6-desaturase (Delta-6 desaturase): FADS2.
  (9Z,12Z,15Z)-Octadecatrienoyl-CoA => (9Z,12Z,15Z)-Octadecatrienoic acid. (9Z,12Z,15Z)-Octadecatrienoyl-CoA + H2O <=> CoA + (9Z,12Z,15Z)-Octadecatrienoic acid (R08178, EC 3.1.2.2). Catalysed by acyl-coenzyme A thioesterase 1/2/4: 107314870, 107314868, 107314827, 107314866; acyl-coenzyme A thioesterase 7: ACOT7.
  Oleoyl-CoA => (6Z,9Z)-Octadecadienoyl-CoA. Oleoyl-CoA + 2 Ferrocytochrome b5 + Oxygen + 2 H+ <=> (6Z,9Z)-Octadecadienoyl-CoA + 2 Ferricytochrome b5 + 2 H2O (R12167, EC 1.14.19.3). Catalysed by acyl-CoA 6-desaturase (Delta-6 desaturase): FADS2.
  Stearoyl-CoA => Octadecanoic acid. Stearoyl-CoA + H2O <=> CoA + Octadecanoic acid (R08174, EC 3.1.2.2). Catalysed by acyl-coenzyme A thioesterase 1/2/4: 107314870, 107314868, 107314827, 107314866; acyl-coenzyme A thioesterase 7: ACOT7.
  Eicosanoyl-CoA => Icosanoic acid. Eicosanoyl-CoA + H2O <=> CoA + Icosanoic acid (R08175, EC 3.1.2.2). Catalysed by acyl-coenzyme A thioesterase 1/2/4: 107314870, 107314868, 107314827, 107314866.
  (9Z,12Z,15Z,18Z,21Z)-Tetracosapentaenoyl-CoA => (6Z,9Z,12Z,15Z,18Z,21Z)-Tetracosahexaenoyl-CoA. (9Z,12Z,15Z,18Z,21Z)-Tetracosapentaenoyl-CoA + 2 Ferrocytochrome b5 + Oxygen + 2 H+ <=> (6Z,9Z,12Z,15Z,18Z,21Z)-Tetracosahexaenoyl-CoA + 2 Ferricytochrome b5 + 2 H2O (R11110, EC 1.14.19.3). Catalysed by acyl-CoA 6-desaturase (Delta-6 desaturase): FADS2.
  (9Z,12Z,15Z,18Z)-Tetracosatetraenoyl-CoA => (6Z,9Z,12Z,15Z,18Z)-Tetracosapentaenoyl-CoA. (9Z,12Z,15Z,18Z)-Tetracosatetraenoyl-CoA + 2 Ferrocytochrome b5 + Oxygen + 2 H+ <=> (6Z,9Z,12Z,15Z,18Z)-Tetracosapentaenoyl-CoA + 2 Ferricytochrome b5 + 2 H2O (R11111, EC 1.14.19.3). Catalysed by acyl-CoA 6-desaturase (Delta-6 desaturase): FADS2.
  Icosenoyl-CoA => (8Z,11Z)-Icosadienoyl-CoA. Icosenoyl-CoA + 2 Ferrocytochrome b5 + Oxygen + 2 H+ <=> (8Z,11Z)-Icosadienoyl-CoA + 2 Ferricytochrome b5 + 2 H2O (R12168, EC 1.14.19.3). Catalysed by acyl-CoA 6-desaturase (Delta-6 desaturase): FADS2.
  (8Z,11Z)-Icosadienoyl-CoA => (5Z,8Z,11Z)-Icosatrienoyl-CoA. (8Z,11Z)-Icosadienoyl-CoA + 2 Ferrocytochrome b5 + Oxygen + 2 H+ <=> (5Z,8Z,11Z)-Icosatrienoyl-CoA + 2 Ferricytochrome b5 + 2 H2O (R12169, EC 1.14.19.44). Catalysed by acyl-CoA (8-3)-desaturase (Delta-5 desaturase): 107314472, 107314410, 107314438.
  (11Z,14Z,17Z)-Icosatrienoyl-CoA => (8Z,11Z,14Z,17Z)-Icosatetraenoyl-CoA. (11Z,14Z,17Z)-Icosatrienoyl-CoA + 2 Ferrocytochrome b5 + Oxygen + 2 H+ <=> (8Z,11Z,14Z,17Z)-Icosatetraenoyl-CoA + 2 Ferricytochrome b5 + 2 H2O (R12170, EC 1.14.19.3). Catalysed by acyl-CoA 6-desaturase (Delta-6 desaturase): FADS2.
  (8Z,11Z,14Z,17Z)-Icosatetraenoyl-CoA => (5Z,8Z,11Z,14Z,17Z)-Icosapentaenoyl-CoA. (8Z,11Z,14Z,17Z)-Icosatetraenoyl-CoA + 2 Ferrocytochrome b5 + Oxygen + 2 H+ <=> (5Z,8Z,11Z,14Z,17Z)-Icosapentaenoyl-CoA + 2 Ferricytochrome b5 + 2 H2O (R11060, EC 1.14.19.44). Catalysed by acyl-CoA (8-3)-desaturase (Delta-5 desaturase): 107314472, 107314410, 107314438.
  (5Z,8Z,11Z,14Z,17Z)-Icosapentaenoyl-CoA => (5Z,8Z,11Z,14Z,17Z)-Icosapentaenoic acid. (5Z,8Z,11Z,14Z,17Z)-Icosapentaenoyl-CoA + H2O <=> CoA + (5Z,8Z,11Z,14Z,17Z)-Icosapentaenoic acid (R08179, EC 3.1.2.2). Catalysed by acyl-coenzyme A thioesterase 1/2/4: 107314870, 107314868, 107314827, 107314866.
  (11Z,14Z)-Icosadienoyl-CoA => 8,11,14-Eicosatrienoyl-CoA. (11Z,14Z)-Icosadienoyl-CoA + 2 Ferrocytochrome b5 + Oxygen + 2 H+ <=> 8,11,14-Eicosatrienoyl-CoA + 2 Ferricytochrome b5 + 2 H2O (R12171, EC 1.14.19.3). Catalysed by acyl-CoA 6-desaturase (Delta-6 desaturase): FADS2.
  8,11,14-Eicosatrienoyl-CoA => Dihomo-gamma-linolenate. 8,11,14-Eicosatrienoyl-CoA + H2O <=> CoA + Dihomo-gamma-linolenate (R08182, EC 3.1.2.2). Catalysed by acyl-coenzyme A thioesterase 1/2/4: 107314870, 107314868, 107314827, 107314866.
  8,11,14-Eicosatrienoyl-CoA => Arachidonyl-CoA. 8,11,14-Eicosatrienoyl-CoA + 2 Ferrocytochrome b5 + Oxygen + 2 H+ <=> Arachidonyl-CoA + 2 Ferricytochrome b5 + 2 H2O (R11059, EC 1.14.19.44). Catalysed by acyl-CoA (8-3)-desaturase (Delta-5 desaturase): 107314472, 107314410, 107314438.
  Arachidonyl-CoA => Arachidonate. Arachidonyl-CoA + H2O <=> CoA + Arachidonate (R08183, EC 3.1.2.2). Catalysed by acyl-coenzyme A thioesterase 1/2/4: 107314870, 107314868, 107314827, 107314866.
  Palmitoyl-CoA => Sapienoyl-CoA. Palmitoyl-CoA + 2 Ferrocytochrome b5 + Oxygen + 2 H+ <=> Sapienoyl-CoA + 2 Ferricytochrome b5 + 2 H2O (R12172, EC 1.14.19.3). Catalysed by acyl-CoA 6-desaturase (Delta-6 desaturase): FADS2.
  Palmitoyl-CoA => Palmitoleoyl-CoA. Palmitoyl-CoA + 2 Ferrocytochrome b5 + Oxygen + 2 H+ <=> Palmitoleoyl-CoA + 2 Ferricytochrome b5 + 2 H2O (R12173, EC 1.14.19.1). Catalysed by stearoyl-CoA desaturase (Delta-9 desaturase): SCD, SCD5.

## Other genes on the map
  ELOVL1 (107317407): elongation of very long chain fatty acids protein 1 isoform X1 [K10247; EC 2.3.1.199]
  ELOVL2 (107309660): elongation of very long chain fatty acids protein 2 [K10205; EC 2.3.1.199]
  ELOVL4 (107312020): elongation of very long chain fatty acids protein 4 isoform X1 [K10249; EC 2.3.1.199]
  ELOVL5 (107312117): elongation of very long chain fatty acids protein 5 [K10244; EC 2.3.1.199]
  ELOVL7 (107306023): elongation of very long chain fatty acids protein 7 isoform X1 [K10250; EC 2.3.1.199]
  107314177: acyl-coenzyme A amino acid N-acyltransferase 2-like isoform X1 [K00659; EC 2.3.1.65, 3.1.2.27, 3.1.2.2]

This pathway is Biosynthesis of unsaturated fatty acids - Coturnix japonica (Japanese quail).
KEGG pathway cjo01040
Class: Metabolism > Lipid metabolism

## Modules complete in this genome
  Fatty acid elongation in endoplasmic reticulum (M00415)
  beta-Oxidation, peroxisome, VLCFA (M00861)
